Tetrahydrofolate interconversion in Novimethylophilus kurashikiensis

Class: One-carbon metabolism. Proteins placed by automatic annotation (unreviewed entries).

Member: glycine hydroxymethyltransferase (EC 2.1.2.1). Genes: glyA (NMK_2858, A0A2R5FB49)
  (6R)-5,10-methylene-5,6,7,8-tetrahydrofolate + glycine + H2O = (6S)-5,6,7,8-tetrahydrofolate + L-serine [RHEA:15481]
Member: methylenetetrahydrofolate reductase (NADH) (EC 1.5.1.54); methylenetetrahydrofolate reductase [NAD(P)H] (EC 1.5.1.20). Genes: metF (NMK_1352, A0A2R5FAT8)
  (6S)-5-methyl-5,6,7,8-tetrahydrofolate + NAD(+) = (6R)-5,10-methylene-5,6,7,8-tetrahydrofolate + NADH + H(+) [RHEA:19821]
Member: methylenetetrahydrofolate dehydrogenase (NADP(+)) (EC 1.5.1.5); methenyltetrahydrofolate cyclohydrolase (EC 3.5.4.9). Genes: folD (NMK_1038, A0A2R5F9X6)
  (6R)-5,10-methylene-5,6,7,8-tetrahydrofolate + NADP(+) = (6R)-5,10-methenyltetrahydrofolate + NADPH [RHEA:22812]
  (6R)-5,10-methenyltetrahydrofolate + H2O = (6R)-10-formyltetrahydrofolate + H(+) [RHEA:23700]
